UDP-alpha-D-glucuronate biosynthesis in Mycobacterium celatum

Class: Nucleotide-sugar biosynthesis. Proteins placed by automatic annotation (unreviewed entries).

Sub-pathway: UDP-alpha-D-glucuronate from UDP-alpha-D-glucose
Step 1 of 1: UDP-glucose 6-dehydrogenase (EC 1.1.1.22). Genes: AWB95_18055 (A0A1X1RLW2)
  UDP-alpha-D-glucose + 2 NAD(+) + H2O = UDP-alpha-D-glucuronate + 2 NADH + 3 H(+) [RHEA:23596]
